Ether lipid metabolism - Malassezia globosa
KEGG pathway mgl00565
Organism: Malassezia globosa (Eukaryotes > Fungi > Basidiomycetes > Malasseziomycetes)
Projected from a reference pathway through KEGG orthologs, so not all of it need apply to this organism.
Class: Metabolism > Lipid metabolism

## Reactions
- O-1-Alk-1-enyl-2-acyl-sn-glycero-3-phosphoethanolamine => 1-(1-Alkenyl)-sn-glycero-3-phosphoethanolamine. O-1-Alk-1-enyl-2-acyl-sn-glycero-3-phosphoethanolamine + H2O <=> 1-(1-Alkenyl)-sn-glycero-3-phosphoethanolamine + Carboxylate (R07379, EC 3.1.1.4). Catalysed by cytosolic phospholipase A2: MGL_1512.
- O-1-Alk-1-enyl-2-acyl-sn-glycero-3-phosphoethanolamine => 1-Alkenyl-2-acylglycerol. O-1-Alk-1-enyl-2-acyl-sn-glycero-3-phosphoethanolamine + H2O <=> 1-Alkenyl-2-acylglycerol + Ethanolamine phosphate (R07381, EC 3.1.4.3). Catalysed by phospholipase C: MGL_1067.
- O-1-Alk-1-enyl-2-acyl-sn-glycero-3-phosphoethanolamine <=> 1-Alkenyl-2-acylglycerol. O-1-Alk-1-enyl-2-acyl-sn-glycero-3-phosphoethanolamine + CMP <=> 1-Alkenyl-2-acylglycerol + CDP-ethanolamine (R07384, EC 2.7.8.1). Catalysed by ethanolaminephosphotransferase: MGL_2593.
- 1-Radyl-2-acyl-sn-glycero-3-phosphocholine => 1-Organyl-2-lyso-sn-glycero-3-phosphocholine. 1-Radyl-2-acyl-sn-glycero-3-phosphocholine + H2O <=> 1-Organyl-2-lyso-sn-glycero-3-phosphocholine + Carboxylate (R07387, EC 3.1.1.4). Catalysed by cytosolic phospholipase A2: MGL_1512.
- 1-Alkyl-2-acylglycerol => 1-Alkyl-2-acylglycerophosphoethanolamine. CDP-ethanolamine + 1-Alkyl-2-acylglycerol <=> CMP + 1-Alkyl-2-acylglycerophosphoethanolamine (R06364, EC 2.7.8.1). Catalysed by ethanolaminephosphotransferase: MGL_2593.

## Compounds on the reference map, across all species
sn-Glycero-3-phosphocholine; Plasmenylcholine; sn-Glycero-3-phosphoethanolamine; 2-Acetyl-1-alkyl-sn-glycero-3-phosphate; 1-Alkyl-sn-glycerol; 1-Alkyl-2-acylglycerol; Acylglycerone phosphate; 1-Alkenyl-2-acylglycerol; O-Alkylglycerone phosphate; 1-Alkyl-2-acetyl-sn-glycerol; 1-Alkyl-sn-glycero-3-phosphate; 1-Organyl-2-lyso-sn-glycero-3-phosphocholine; 1-O-Alkyl-2-acetyl-3-acyl-sn-glycerol; 1-Alkyl-2-acylglycerophosphoethanolamine; 1-(1-Alkenyl)-sn-glycero-3-phosphocholine; 2-Acetyl-1-alkyl-sn-glycero-3-phosphocholine; 1-(1-Alkenyl)-sn-glycero-3-phosphoethanolamine; O-1-Alk-1-enyl-2-acyl-sn-glycero-3-phosphoethanolamine; 1-Radyl-2-acyl-sn-glycero-3-phosphocholine; 2-Acyl-1-alkyl-sn-glycero-3-phosphate; 1-(1-Alkenyl)-sn-glycerol; 1-(1-Alkenyl)-sn-glycero-3-phosphate; 2-Acyl-1-(1-alkenyl)-sn-glycero-3-phosphate; Seminolipid; Galactosyl-1-alkyl-2-acylglycerol

## Related pathways
- Glycerophospholipid metabolism
